MapMan bin: RNA biosynthesis > DNA-dependent RNA polymerase (Pol) complexes > Pol I-V shared regulatory components > subunit 9
Species: Quercus lobata
Database: MapMan bin assignment (PLAZA 5.0)
Identifier: 15.1.6.7
Parent bin: RNA biosynthesis > DNA-dependent RNA polymerase (Pol) complexes > Pol I-V shared regulatory components

Genes assigned to this bin (1):
- NRPB9A (RNA polymerases M/15 Kd subunit)
